Chromatin organisation > post-translational histone modification > histone methylation > lysine methylation > histone H3K9 methylation > histone H3K9 methyltransferase (SUVH5/6)
Cucumis sativus, MapMan bin assignment (MapMan store resource 536)

Identifier: 12.3.1.1.8.2
Parent bin: Chromatin organisation > post-translational histone modification > histone methylation > lysine methylation > histone H3K9 methylation

Genes assigned to this bin (1):
- csav3_3g002320
